Protoheme biosynthesis in Zizania palustris

Class: Porphyrin-containing compound metabolism. Proteins placed by automatic annotation (unreviewed entries).

Sub-pathway: protoheme from protoporphyrin-IX
Step 1 of 1: protoporphyrin ferrochelatase (EC 4.98.1.1). Genes: GUJ93_ZPchr0009g1432 (A0A8J5UY23), GUJ93_ZPchr0010g10692 (A0A8J5W8J7)
  heme b + 2 H(+) = protoporphyrin IX + Fe(2+) [RHEA:22584]
